One subsystem of AGORA2 Streptococcus bovis ATCC 700338, a genome-scale metabolic model of Streptococcus bovis ATCC 700338, version 2.01: 463 reactions and 111 genes.

1. Demand for ATP, Cytosolic
   ATP + H2O -> ADP + H+ + phosphate  (cytosol)

2. DNA replication
   -> DNA replication  (cytosol)
   Genes: HMPREF9319_RS07435 and HMPREF9319_RS06520 and HMPREF9319_RS04820 and HMPREF9319_RS06180 and HMPREF9319_RS08225 and HMPREF9319_RS04570 and unknown gene and HMPREF9319_RS07825 and HMPREF9319_RS06865 and HMPREF9319_RS03090 and HMPREF9319_RS05100 and HMPREF9319_RS03035 and HMPREF9319_RS02400 and HMPREF9319_RS01820 and HMPREF9319_RS07640 and unknown gene and HMPREF9319_RS02550 and HMPREF9319_RS04040 and HMPREF9319_RS09850 and HMPREF9319_RS09845 and HMPREF9319_RS04035 and HMPREF9319_RS04105 and HMPREF9319_RS07645

3. Protein biosynthesis
   -> Protein biosynthesis  (cytosol)
   Genes: HMPREF9319_RS00170 and HMPREF9319_RS00180 and HMPREF9319_RS10105 and HMPREF9319_RS00205 and HMPREF9319_RS01630 and HMPREF9319_RS07195 and HMPREF9319_RS01015 and HMPREF9319_RS00235 and HMPREF9319_RS06580 and HMPREF9319_RS05900 and HMPREF9319_RS00220 and HMPREF9319_RS05550 and HMPREF9319_RS03175 and HMPREF9319_RS09615 and HMPREF9319_RS01825 and HMPREF9319_RS08040 and HMPREF9319_RS08230 and HMPREF9319_RS08705 and HMPREF9319_RS00245 and HMPREF9319_RS08045 and HMPREF9319_RS00290 and HMPREF9319_RS08700 and HMPREF9319_RS09675 and HMPREF9319_RS09585 and HMPREF9319_RS00605 and HMPREF9319_RS07340 and HMPREF9319_RS02615 and HMPREF9319_RS00260 and HMPREF9319_RS09795 and HMPREF9319_RS04875 and HMPREF9319_RS06190 and (HMPREF9319_RS10120 or HMPREF9319_RS09635 or HMPREF9319_RS10460) and HMPREF9319_RS01975 and HMPREF9319_RS06070 and HMPREF9319_RS00360 and HMPREF9319_RS09085 and HMPREF9319_RS06730 and HMPREF9319_RS06075 and HMPREF9319_RS03165 and HMPREF9319_RS00270 and HMPREF9319_RS09435 and HMPREF9319_RS05980 and HMPREF9319_RS00255 and HMPREF9319_RS00210 and HMPREF9319_RS06950 and HMPREF9319_RS08220 and HMPREF9319_RS09905 and HMPREF9319_RS00225 and HMPREF9319_RS00185 and (HMPREF9319_RS00240 or HMPREF9319_RS08605) and HMPREF9319_RS06540 and HMPREF9319_RS00195 and HMPREF9319_RS02955 and HMPREF9319_RS09630 and HMPREF9319_RS00190 and HMPREF9319_RS01050 and HMPREF9319_RS00980 and HMPREF9319_RS02280 and HMPREF9319_RS01400 and HMPREF9319_RS00250 and unknown gene and HMPREF9319_RS01635 and HMPREF9319_RS00265 and HMPREF9319_RS00305 and HMPREF9319_RS00175 and HMPREF9319_RS00200 and HMPREF9319_RS08035 and HMPREF9319_RS09050 and HMPREF9319_RS00230 and HMPREF9319_RS01180 and HMPREF9319_RS00295 and HMPREF9319_RS05555 and HMPREF9319_RS01045 and HMPREF9319_RS05990 and HMPREF9319_RS00215 and HMPREF9319_RS09625 and HMPREF9319_RS09690

4. RNA transcription
   -> RNA transcription  (cytosol)
   Genes: HMPREF9319_RS06885 and HMPREF9319_RS05875 and HMPREF9319_RS05795 and HMPREF9319_RS06870 and unknown gene and HMPREF9319_RS06880 and HMPREF9319_RS00375 and HMPREF9319_RS09065 and HMPREF9319_RS00370 and HMPREF9319_RS06175 and unknown gene and HMPREF9319_RS01500 and HMPREF9319_RS00300

Boundary reactions, cytosol, leaves the system: 4-Hydroxy-benzyl alcohol; 5-deoxyribose; Hydroquinone; Sodium; Biotin; 5-Deoxyadenosine; teichuronic acid (GlcA + GalNac, 45 repeating unit).

Boundary reactions, cytosol, both ways: 4,5-dihydroxy-2,3-pentanedione; Produced biomass; Peptidoglycan polymer (n-1 subunits); Sulfur.

Boundary reactions, extracellular space, both ways: 1,2-Diacyl-sn-glycerol (dioctadecanoyl, n-C18:0); 1-hydroxy S-ibuprofen; 1-hydroxy S-ibuprofen-glucuronide; 1-OH-midazolam-glucuronide; 1-OH-midazolam; meso-2,6-Diaminoheptanedioate; 2-hydroxy-atorvastatin-acid / ortho-hydroxy-atorvastatin acid; 2-hydroxy-atorvastatin-acyl-glucuronide; 2-hydroxy-atorvastatin-lactone / ortho-hydroxy-atorvastatin lactone; 2-hydroxy-atorvastatin-lactone-glucuronide; 2-hydroxy-S-ibuprofen; 2-hydroxy S-ibuprofen-glucuronide; 2-Hydroxycarbamazepine; 2-Hydroxy Carbamazepine Glucuronide; 2-Hydroxymetronidazole; 2-Hydroxymetronidazole Glucuronide; 3-hydroxy S-ibuprofen; 3-hydroxy S-ibuprofen-glucuronide; 3-methoxy-acetaminophen; 3-Hydroxycarbamazepine; 3-Hydroxy Carbamazepine Glucuronide; 3-Hydroxydesloratadine; 3-Hydroxydesloratadine Glucuronide; 3-Hydroxy N-Desethylamiodarone (3-Hydroxy_MDEA) (M8); 3-Hydroxy N-Desethylamiodarone Glucuronide (3-Hydroxy_MDEA_Glc) (M15); 3-Hydroxymorphinan; 3-Hydroxymorphinan O-Glucuronide; 4-Dehydroxytempol; 4-Dehydroxytempol 1-O-Glucuronide; 4-OH-midazolam-glucuronide; 4-Hydroxydiclofenac; 4-Hydroxydiclofenac Glucuronide; 4-Hydroxybenzyl Ketoprofen; 4-Hydroxybenzyl Ketoprofen Glucuronide; 4-Hydroxy Levamisole (M1); 4-Hydroxy Levamisole Glucuronide; 4-Hydroxymethamphetamine; 4-Hydroxymethamphetamine Glucuronide; 4-Hydroxypropanolol; 4-Hydroxypropranolol Glucuronide; 4-Hydroxytriazolam; 4-Hydroxy Triazolam Glucuronide; 4-Hydroxyvoriconazole; 4-Hydroxyvoriconazole Glucuronide; 4-OH-midazolam; 5-Hydroxy-Sulfapyridine; 5-Hydroxy-Sulfapyridine-O-Glucuronide; 5-hydroxy-fluvastatin; 5-hydroxy-fluvastatin-glucuronide; 6-beta-OH-gliclazide; 6-beta-OH-gliclazide-glucuronide; 6-hydroxy-fluvastatin; 6-hydroxy-fluvastatin-glucuronide; 7-Aminoclonazepam; 7-beta-OH-gliclazide; 7-beta-OH-gliclazide-glucuronide; 7-hydroxy-Efavirenz; 7-hydroxy-Efavirenz Glucuronide; 8,14-Dihydroxyefavirenz; 8,14-Dihydroxyefavirenz Glucuronide; 8-hydroxy-Efavirenz; 8-hydroxy-Efavirenz Glucuronide; chenodeoxycholate; N-Hydroxylated Phenacetin; N-Hydroxylated Phenacetin Glucuronide; R-6-Hydroxywarfarin; R-6-Hydroxywarfarin Glucuronate; R-7-Hydroxywarfarin; R-7-Hydroxy Warfarin Glucuronate; R-8-Hydroxywarfarin; R-8-Hydroxywarfarin Glucuronate; S-4-Hydroxywarfarin; S-4-Hydroxywarfarin Glucuronate; S-6-Hydroxywarfarin; S-6-Hydroxywarfarin Glucuronate; Acetate; Acetyl 4-Aminobenzoylglycine; Acetyl 4-Aminobenzoylglycine Glucuronide; Acetaldehyde; N-acetyl-D-glucosamine; acetaminophen/ paracetamol; Acetaminophen Glucuronide; Acetaminophen glucuronide; L-alanine; L-alanyl-L-aspartate; L-alanyl-L-glutamine; L-alanyl-L-glutamate; L-alanylglycine; L-alanyl-L-histidine; L-alanyl-L-leucine; L-alanyl-L-threonine; 4-Hydroxyalprazolam; 4-Hydroxyalprazolam Glucuronide; Alpha-Hydroxyalprazolam; Alpha-Hydroxyalprazolam Glucuronide; Desmethylalfentanil (AM14); Desmethylalfentanil Glucuronide (AM14 Glucuronide); AM1c (cyclosporine); AM1c-glucuronide (cyclosporine); N-(4-Hydroxyphenyl)Propanamide (AM5); N-(4-Hydroxyphenyl)Propanamide Glucuronide (AM5 Glucuronide); Desmethylnoralfentanil (AM6); Desmethylnoralfentanil Glucuronide (AM6 Glucuronide); Amiodarone; Carboxylamiodarone (M12); Carboxylamiodarone Glucuronide (M19); Amiodarone Glucuronide (M16); 4-Aminobenzoylglycine; 4-Aminobenzoylglycine Glucuronide; Oxidation Product Of M3 M6; Amantadine M6 Glucuronide; 7-Amino Nitrozepam; L-arabinose; Arbutin; L-arginine; atorvastatin-acid; atorvastatin-acyl-glucuronide / G2; atorvastatin-ether-glucuronide -G1; atorvastatin-lactone; atorvastatin-lactone-ether-glucuronide / G3; (Bis-(P-Hydroxyphenyl)-Pyridyl-2-Methane; Bis-(P-Hydroxy-Phenyl)-Pyridyl-2-Methane Glucuronide; BILR 355; BILR M10; BILR M12; BILR M14; BILR M15; BILR M16; BILR M7; Bosentan; Bosentan Glucuronide; Biotin; benzoate; Benzoic Acid Glucuronide; Benzamide; calcium(2+); S-carboxy ibuprofen; S-carboxy ibuprofen glucuronide; Carbamazepine; Carbamazepine Glucuronide; Cadmium; CD6168; CD6168 Glucuronide; cellobiose; L-cysteinylglycine; Chloramphenicol; Chloramphenicol 3-Glucuronide; Cholate; Chloride; Celecoxib.

Boundary reactions, extracellular space, both ways: Carboxycelecoxib; Carboxycelecoxib Glucuronide; Celecoxib Glucuronide; Clopidogrel Carboxylic Acid; Clopidogrel Acyl-Beta-D-Glucuronide; Carbon dioxide; Co2+; cerivastatin-M1; cerivastatin-M23; Cu2+; cerivastatin-M1-glucuronide; cerivastatin-M23-glucuronide; L-cysteine; Clonazepam; Deaminated Amiodarone (M5); Deaminated Amiodarone Glucuronide (M14); Diclofenac; Diclofenac Acyl Glucuronide; Di-N-Desethylamiodarone (DDEA); Di-N-Desethylamiodarone Glucuronide Conjugate (DDEA_Glc); Desmethylastemizole; Desmethylastemozole Glucuronide; glycochenodeoxycholate; Diacetyl; Digoxin; Digoxin 16-Glucuronide; Deleobuvir; Deleobuvir Glucuronide; 5-O-Desmethyl Donepezil; 6-O-Desmethyldonepezil; Donepezil Metabolite M11; Donepezil Metabolite M12; Donepezil Metabolite M13; Donepezil Metabolite M14; Donepezil Metabolite M9; Etravarine Dihydroxylated (M4, M5, M6); Etravarine Dihydroxylated Glucuronide; Dihydroxyvoriconazole; Dihydroxyvoriconazole Glucuronide; Dextrorphan; Dextrorphan O-Glucuronide; Efavirenz; Efavirenz Glucuronide; Eltrombopag; Eltrombopag Glucuronide (M2); Eltrombopag M3 (Glucuronide Conjugate); Eltrombopag M4 (Glucuronide Conjugate); Estradiol c; 17beta-estradiol 3-glucosiduronic acid; Estriol c; 16-Glucuronide-estriol; Estrone cytosol; estrone 3-glucosiduronic acid; Ethanol; Ezetimibe; Ezetimibe Glucuronide; Fe2+; Fe3+; Ferrichrome; Folate; Formate; D-Fructose; fluvastatin; fluvstatin-glucuronide; des-isopropyl-dihydro-fluvastatin-tetranor; des-isopropyl-dihydro-fluvastatin-tetranor-glucuronide; galactitol; D-Glucosamine; glycolaldehyde; glycocholate; glucuronide-conjugate of 3-methoxy-acetaminophen; D-glucose; D-glucuronate; L-glutamine; Galantamine; Galantamine Glucuronide; Glycine; Glycyl-L-asparagine; Glycyl-L-aspartate; glycine betaine; Glycerol; Gly-Cys; Glycyl-L-glutamine; Glycyl-L-glutamate; Glycylleucine; Glycyl-L-methionine; Glycylphenylalanine; Glycylproline; Glycyl-L-tyrosine; Gemfibrozil; Gemfibrozil 1-O-Beta-Glucuronide; Gemfibrozil M1 (4-Ring Hydroxylated Metabolite); Gemfibrozil M2 (Benzyl Alcohol Metabolite); Gemfibrozil M3 (Benzoic Acid Metabolite); M3 Glucuronide; M2 Glucuronide; M1 Glucuronide; glucuronide-thiomethyl-acetaminophen conjugate; proton; Water; Hg2+; Hesperetin; Hesperetin 3,7-Diglucuronide; Hesperetin 3-O-Glucuronide (Aglycone Of Hesperidin); Hesperetin 3-O-Sulfate; Hesperetin 3-O-Glucuronide 7-Sulfate; Hesperetin 7-O-Glucuronide (Aglycone Of Hesperidin); Hesperetin 7-O-Sulfate; Hesperetin 7-O-Glucuronide 3-Sulfate; ibuprofen-S; ibuprofen acyl glucuronide; L-isoleucine; Indomethacin; Indomethacin Glucuronide; Indinavir; Indanyl Glucuronide M1; Isosorbide 5-Mononitrate; Isosorbide 5-Mononitrate 2-Beta-D-Glucuronide; potassium; Ketoprofen (2-(3-Benzoylphenyl)Propionic Acid); Ketoprofen Glucuronide; L-lactate; Lactose; L-leucine; Losartan-E3174/ losartan-M6; Losartan; Losartan-N1-glucuronide; Losartan-M4 (glucuronide derivative); Losartan-N2-glucuronide / Losartan-M7; L-lysine; Maltose; Maltohexaose; maltotriose; D-Mannose; mannotriose (beta-1,4); Midazolam; Midazolam Glucuronide; Midazolam-Glucuronide; D-Methionine; L-methionine; L-methionyl-L-alanine; L-methionine-R-sulfoxide; L-Methionine Sulfoxide; magnesium; Misonidazole; Misonidazole Glucuronide; Mn2+; D-Mannitol; Menaquinone 7; Morphine.

Boundary reactions, extracellular space, both ways: Morphine 3-Glucuronide; Morphine 6-Glucuronide; Metronidazole; Metronidazole Beta-D-Glucuronide; Sodium; Nicotinate; Nicotinamide; Nitrosochloramphenicol; Ammonium; Nisoldipine (M5); Nisoldipine (M5) Glucuronide; Norverapamil; Norverapamil Glucuronide; Nitrazepam, Benzalin, Neozepam; O2; O-Desmethylepigalantamine; O-Desmethylepigalantamine Glucuronide; O-Desmethylgalantamine; O-Desmethylgalantamine Glucuronide; Etravarine Monohydroxylated (M1, M2, M3); Etravarine Monohydroxylated Glucuronide (M7); P-Hydroxyphenobarbital; Phenobarbital O-Glucuronide; Ornithine; Lead; Protoheme; p-hydroxyphenylpropionic acid; 3-(3-Hydroxyphenyl)Propionate Glucuronide; Phenacetin Glucuronide; hydrogenphosphate; (R)-Pantothenate; Propionate; L-proline; Probenecid; Probenecid Acyl Beta-D-Glucuronide; Prontosil; Prontosil Glucuronide; Propranolol; Propranolol Glucuronide; Paroxetine Mi; Paroxetine Mii; Paroxetine Mii Glucuronide; Paroxetine Mi Glucuronide; Putrescine; pitavastatin; pitavastatin-glucuronide; pravastatin; pravastatin glucuronide; Pyridoxine; Ubiquinone-8; R406; Lactam N-Glucuronide Of R406; R529; Glucuronide R529; Regorafenib; regorafenib-N-ß-glucuronide; Repaglinide; Repaglinide Acyl-Beta-D-Glucuronide; Riboflavin; SKF 104557 (N-Despropyl Ropinirole); SKF 104557 Carbamyl Glucuronide; SKF 96990; SKF 96990 Glucuronide; Hydroxy Ropinirole; SKF 89124 Glucuronide; rosuvastatin; rosuvastatin-glucuronide; Salicin; Sb-611855 (Intermediate Of M3); Sb_Y (Intermediate Of M4); D-glucitol; SCH 488128; SCH 57871; SCH 57871 Glucuronide; L-serine; Nw 1689 (N-Dealkylated Safinamide); Nw 1689 Acyl Glucuronide; Sulfathiazole; Sulfathiazole Glucuronide; Siroheme; simvastatin-acyl-glucuronide; 2-Sulfamoylacetylphenol; 2-Sulfamoylacetylphenol Glucuronide; simvastatin dihydroxy acid form; SN-38; SN38 glucuronide; sulfate; Spermidine; Sulfinpyrazone; Sulfinpyrazone Glucuronide; Sulfinpyrazone Sulfone; Sulfinpyrazone Sulfone Glucuronide; Sitagliptin; Sitagliptin M3 (Ether Glucuronide Conjugate Of A Hydroxylated Derivative); Sitagliptin M4 (N-Carbomyl Glucuronide Conjugate); starch, structure 1 (1,6-{7[1,4-Glc], 4[1,4-Glc]}); starch, structure 2 (1,6-{2[1,4-Glc], [1,4-Glc]}); Stachyose; Succinate; Sucrose; N-(2-Methyl-3-Chlorophenyl)-Anthranilic Acid; Taurine; taurocholate; taurochenodeoxycholate; Troglitazone; Troglitazone Glucuronide; Thiamin; L-threonine; thiomethyl-sulphoxide-conjugate-acetaminophen; Tolfenamic Acid; Tolfenamic Acid 1A; Tolfenamic Acid 1B; Tolfenamic Acid 1X; Tolfenamic Acid 2; Tolfenamic Acid 2A; Tolfenamic Acid 3; Tolfenamic Acid 4; N-(2-Hydroxymethyl-3-Chlorophenyl)-Anthranilic Acid; N-(2-Hydroxymethyl-3-Chloro-4-Hydroxyphenyl)-Anthranilic Acid; N-(2-Formyl-3-Chlorophenyl) Anthranilic Acid; N-(2-Methyl-3- Chloro-4-Hydroxyphenyl)-Anthranilic Acid; Tolfenamic Acid M4A; N-(2-Methyl-3-Chloro-5-Hydroxyphenyl)-Anthranilic Acid; Tolfenamic Acid M5A; Tolfenamic Acid M5B; N-(2-Carboxy-3-Chlorophenyl)-Anthranilic Acid; N-(2-Methyl-3-Chloro-4-Metoxyphenyl)-Anthranilic Acid; Telmisartan; Telmisartan Glucuronide; thiomethyl-conjugate-acetaminophen; Tolcapone; Tolcapone N-Acetyl Amino Metabolite; Tolcapone N-Acetyl Amino Glucuronide; Tolcapone Amine Derivative; Tolcapone Amine Glucuronide; Tolcapone 3-Beta-D-Glucuronide; Tempol 1-O-Glucuronide And 4-O-Glucoside; Tempol 4-O-Glucoside; Tempol 4-O-Glucuronide; Tempol Hydroxylamine; Trehalose; L-tryptophan; thiomethyl-sulphoxide-acetaminophen-glucuronide; uracil; L-valine; Xanthine; aldehydo-D-xylose; Zinc.

Subsystem: Exchange/demand reaction